Organism: Arabidopsis thaliana
Source: MapMan bin assignment (PLAZA 5.0)

Genes assigned to this bin (5):
- AT1G78560 (Sodium Bile acid symporter family)
- AT3G25410 (Sodium Bile acid symporter family)
- AT4G22840 (Sodium Bile acid symporter family)
- BASS2 (Sodium Bile acid symporter family)
- BAT5 (bile acid transporter 5)

MapMan bin: Solute transport > carrier-mediated transport > BART superfamily > BASS family > 2-keto acid transporter (BAT)
Identifier: 24.2.5.1.1
Parent bin: Solute transport > carrier-mediated transport > BART superfamily > BASS family
